Pathway: Pantothenate and CoA biosynthesis - Comamonas sediminis
KEGG pathway csen00770
Organism: Comamonas sediminis (Prokaryotes > Bacteria > Betaproteobacteria > Comamonas)
Derived from the reference map by orthology, which does not show that the pathway is active here.
Class: Metabolism > Metabolism of cofactors and vitamins

## Coenzyme A biosynthesis, pantothenate => CoA (module M00120, complete in this genome)
1) Pantothenate => D-4'-Phosphopantothenate. ATP + Pantothenate <=> ADP + D-4'-Phosphopantothenate (R03018, EC 2.7.1.33). Catalysed by type III pantothenate kinase: ACQYWY_12630.
2) D-4'-Phosphopantothenate => (R)-4'-Phosphopantothenoyl-L-cysteine. CTP + D-4'-Phosphopantothenate + L-Cysteine <=> CMP + Diphosphate + (R)-4'-Phosphopantothenoyl-L-cysteine (R04231, EC 6.3.2.5). Catalysed by phosphopantothenoylcysteine decarboxylase / phosphopantothenate---cysteine ligase: coaBC (ACQYWY_02655).
3) (R)-4'-Phosphopantothenoyl-L-cysteine => Pantetheine 4'-phosphate. (R)-4'-Phosphopantothenoyl-L-cysteine <=> Pantetheine 4'-phosphate + CO2 (R03269, EC 4.1.1.36). Catalysed by phosphopantothenoylcysteine decarboxylase / phosphopantothenate---cysteine ligase: coaBC.
4) Pantetheine 4'-phosphate <=> Dephospho-CoA. ATP + Pantetheine 4'-phosphate <=> Diphosphate + Dephospho-CoA (R03035, EC 2.7.7.3). Catalysed by pantetheine-phosphate adenylyltransferase: coaD (ACQYWY_20715).
5) Dephospho-CoA => CoA. ATP + Dephospho-CoA <=> ADP + CoA (R00130, EC 2.7.1.24). Catalysed by dephospho-CoA kinase: coaE (ACQYWY_11220).

## Pyrimidine degradation, uracil => beta-alanine, thymine => 3-aminoisobutanoate (module M00046, complete in this genome)
1) Uracil <=> 5,6-Dihydrouracil. 5,6-Dihydrouracil + NAD+ <=> Uracil + NADH + H+ (R00977, EC 1.3.1.1). Catalysed by dihydropyrimidine dehydrogenase (NAD+) subunit PreT: ACQYWY_19785; dihydropyrimidine dehydrogenase (NAD+) subunit PreA: preA (ACQYWY_19790).
2) 5,6-Dihydrouracil => 3-Ureidopropionate. 5,6-Dihydrouracil + H2O <=> 3-Ureidopropionate (R02269, EC 3.5.2.2). Catalysed by dihydropyrimidinase: hydA (ACQYWY_19800).
3) 3-Ureidopropionate => beta-Alanine. 3-Ureidopropionate + H2O <=> beta-Alanine + CO2 + Ammonia (R00905, EC 3.5.1.6). Catalysed by beta-ureidopropionase / N-carbamoyl-L-amino-acid hydrolase: ACQYWY_16140, ACQYWY_19805.
4) New starting compound: Thymine => (R)-5,6-Dihydrothymine. (R)-5,6-Dihydrothymine + NAD+ <=> Thymine + NADH + H+ (R11026, EC 1.3.1.1). Catalysed by dihydropyrimidine dehydrogenase (NAD+) subunit PreT: ACQYWY_19785; dihydropyrimidine dehydrogenase (NAD+) subunit PreA: preA.
5) (R)-5,6-Dihydrothymine => (R)-3-Ureidoisobutyrate. (R)-5,6-Dihydrothymine + H2O <=> (R)-3-Ureidoisobutyrate (R03055, EC 3.5.2.2). Catalysed by dihydropyrimidinase: hydA.
6) (R)-3-Ureidoisobutyrate => (R)-3-Amino-2-methylpropanoate. (R)-3-Ureidoisobutyrate + H2O <=> (R)-3-Amino-2-methylpropanoate + CO2 + Ammonia (R04666, EC 3.5.1.6). Catalysed by beta-ureidopropionase / N-carbamoyl-L-amino-acid hydrolase: ACQYWY_16140, ACQYWY_19805.

## Pantothenate biosynthesis, valine/L-aspartate => pantothenate (module M00119, partly present)
1) L-Valine <=> 3-Methyl-2-oxobutanoic acid. L-Valine + 2-Oxoglutarate <=> 3-Methyl-2-oxobutanoic acid + L-Glutamate (R01214, EC 2.6.1.42). Catalysed by branched-chain amino acid aminotransferase: ACQYWY_15215.
2) 3-Methyl-2-oxobutanoic acid => 2-Dehydropantoate. Reaction R01226. No gene is listed for this step.
3) 2-Dehydropantoate <=> (R)-Pantoate. (R)-Pantoate + NADP+ <=> 2-Dehydropantoate + NADPH + H+ (R02472, EC 1.1.1.169). Catalysed by 2-dehydropantoate 2-reductase: ACQYWY_07475.
4) New starting compound: L-Aspartate => beta-Alanine. Reaction R00489. No gene is listed for this step.
5) (R)-Pantoate + beta-Alanine => Pantothenate. ATP + (R)-Pantoate + beta-Alanine <=> AMP + Diphosphate + Pantothenate (R02473, EC 6.3.2.1). Catalysed by pantoate--beta-alanine ligase: panC (ACQYWY_13965).

## Further reactions
* 3-Aminopropanal => beta-Alanine. 3-Aminopropanal + NAD+ + H2O <=> beta-Alanine + NADH + H+ (R00904, EC 1.2.1.3). Catalysed by aldehyde dehydrogenase (NAD+): ACQYWY_04070.
* CoA + Apo-[acyl-carrier protein] => Acyl-carrier protein + Adenosine 3',5'-bisphosphate. CoA + Apo-[acyl-carrier protein] <=> Adenosine 3',5'-bisphosphate + Acyl-carrier protein (R01625, EC 2.7.8.7, 2.7.8.-). Catalysed by holo-[acyl-carrier protein] synthase: acpS (ACQYWY_21055); 4'-phosphopantetheinyl transferase: ACQYWY_14860.
* Pyruvate => (S)-2-Acetolactate. (S)-2-Acetolactate + CO2 <=> 2 Pyruvate (R00226, EC 2.2.1.6). Catalysed by acetolactate synthase I/II/III large subunit: ACQYWY_02225, ACQYWY_21220, ACQYWY_21490, ACQYWY_23485; acetolactate synthase I/III small subunit: ilvN (ACQYWY_23490).
* (S)-2-Acetolactate => (R)-2,3-Dihydroxy-3-methylbutanoate. (R)-2,3-Dihydroxy-3-methylbutanoate + NADP+ <=> (S)-2-Acetolactate + NADPH + H+ (R04439, EC 1.1.1.86). Catalysed by ketol-acid reductoisomerase: ilvC (ACQYWY_23495).
* (R)-2,3-Dihydroxy-3-methylbutanoate => 3-Methyl-2-oxobutanoic acid. (R)-2,3-Dihydroxy-3-methylbutanoate <=> 3-Methyl-2-oxobutanoic acid + H2O (R04441, EC 4.2.1.9). Catalysed by dihydroxy-acid dehydratase: ilvD (ACQYWY_22380).
* Pantetheine => Pantetheine 4'-phosphate. ATP + Pantetheine <=> ADP + Pantetheine 4'-phosphate (R02971, EC 2.7.1.33). Catalysed by type III pantothenate kinase: ACQYWY_12630.
* N-((R)-Pantothenoyl)-L-cysteine => (R)-4'-Phosphopantothenoyl-L-cysteine. ATP + N-((R)-Pantothenoyl)-L-cysteine <=> ADP + (R)-4'-Phosphopantothenoyl-L-cysteine (R04391, EC 2.7.1.33). Catalysed by type III pantothenate kinase: ACQYWY_12630.

## Modules complete in this genome
* Valine/isoleucine biosynthesis, pyruvate => valine / 2-oxobutanoate => isoleucine (M00019)
* Pyrimidine degradation, uracil => beta-alanine, thymine => 3-aminoisobutanoate (M00046)
* Coenzyme A biosynthesis, pantothenate => CoA (M00120)
